uracil degradation I (reductive) in Roseitalea porphyridii
Subsystem of Roseitalea-porphyridii (paromita98/RECONSTRUCTION-OF-GENOME-SCALE-METABOLIC-MODEL), a genome-scale metabolic model of Roseitalea porphyridii. It holds 11 reactions and 4 genes.

1. 5,6-Dihydrouracil:NADP+ oxidoreductase, EC 1.3.1.2
   NADP + Hydrouracil ⇌ H+ + NADPH + Uracil  (cytosol)
   Genes: NZ_CP036532_1_2373776_2372526

2. 5,6-Dihydrothymine:NADP+ oxidoreductase, EC 1.3.1.2
   NADP + Dihydrothymine ⇌ H+ + NADPH + Thymine  (cytosol)
   Genes: NZ_CP036532_1_2373776_2372526

3. 5,6-Dihydrouracil amidohydrolase, EC 3.5.2.2
   H2O + Hydrouracil → H+ + 3-Ureidopropanoate  (cytosol)
   Genes: NZ_CP036532_1_2382316_2381024

4. N-Carbamoyl-beta-alanine amidohydrolase, EC 3.5.1.6
   H2O + 2 H+ + 3-Ureidopropanoate → CO2 + NH3 + beta-Alanine  (cytosol)
   Genes: NZ_CP036532_1_2384176_2382986 or NZ_CP036532_1_755275_756513

5. 5,6-Dihydrothymine amidohydrolase, EC 3.5.2.2
   H2O + Dihydrothymine ⇌ H+ + 3-Ureidoisobutyrate  (cytosol)
   Genes: NZ_CP036532_1_2382316_2381024

6. 3-Ureidoisobutyrate amidohydrolase, EC 3.5.1.6
   H2O + 2 H+ + 3-Ureidoisobutyrate → CO2 + NH3 + 3-Aminoisobutanoate  (cytosol)
   Genes: NZ_CP036532_1_2384176_2382986 or NZ_CP036532_1_755275_756513

7. 3-Ureidoisobutyrate amidohydrolase, EC 3.5.1.6
   H2O + 2 H+ + 3-Ureidoisobutyrate → CO2 + NH3 + D-3-Amino-isobutanoate  (cytosol)
   Genes: NZ_CP036532_1_2384176_2382986 or NZ_CP036532_1_755275_756513

8. 3-Ureidoisobutyrate amidohydrolase, EC 3.5.1.6
   H2O + 2 H+ + 3-Ureidoisobutyrate → CO2 + NH3 + L-3-Amino-isobutyrate  (cytosol)
   Genes: NZ_CP036532_1_2384176_2382986 or NZ_CP036532_1_755275_756513

9. 5,6-dihydro-5-fluorouracil:NADP+ 5-oxidoreductase, EC 1.3.1.2
   H+ + NADPH + 5-FU ⇌ NADP + 5-Fluorodihydrouracil  (cytosol)
   Genes: NZ_CP036532_1_2373776_2372526

10. 5,6-dihydro-5-fluorouracil amidohydrolase, EC 3.5.2.2
   H2O + 5-Fluorodihydrouracil ⇌ H+ + 2-Fluoro-3-ureidopropionic acid  (cytosol)
   Genes: NZ_CP036532_1_2382316_2381024

11. alpha-fluoro-beta-ureidopropionic acid amidohydrolase, EC 3.5.1.6
   H2O + 2 H+ + 2-Fluoro-3-ureidopropionic acid → CO2 + NH3 + alpha-Fluoro-beta-alanine  (cytosol)
   Genes: NZ_CP036532_1_2384176_2382986 or NZ_CP036532_1_755275_756513

Genes: NZ_CP036532_1_2384176_2382986, NZ_CP036532_1_755275_756513, NZ_CP036532_1_2373776_2372526, NZ_CP036532_1_2382316_2381024